Glycogen metabolism in Drosophila erecta

Class: Glycan biosynthesis. Proteins placed by automatic annotation (unreviewed entries).

Other members. Genes: Dere\GG23470 (Dere_GG23470, B3N714), Dere\GG19005 (Dere_GG19005, B3NUH8)
